A KEGG organism pathway
Organism: Parasphingorhabdus halotolerans (Prokaryotes > Bacteria > Alphaproteobacteria > Parasphingorhabdus)
Genes are placed on KEGG's reference pathway by orthology. The organism may not use every step.

## Reaction sequence 1
Step 1: Pantothenate => D-4'-Phosphopantothenate. ATP + Pantothenate <=> ADP + D-4'-Phosphopantothenate (R03018, EC 2.7.1.33). Catalysed by type III pantothenate kinase: HF685_01195.
Step 2: D-4'-Phosphopantothenate => (R)-4'-Phosphopantothenoyl-L-cysteine. CTP + D-4'-Phosphopantothenate + L-Cysteine <=> CMP + Diphosphate + (R)-4'-Phosphopantothenoyl-L-cysteine (R04231, EC 6.3.2.5). Catalysed by phosphopantothenoylcysteine decarboxylase / phosphopantothenate---cysteine ligase: HF685_09270.
Step 3: (R)-4'-Phosphopantothenoyl-L-cysteine => Pantetheine 4'-phosphate. (R)-4'-Phosphopantothenoyl-L-cysteine <=> Pantetheine 4'-phosphate + CO2 (R03269, EC 4.1.1.36). Catalysed by phosphopantothenoylcysteine decarboxylase / phosphopantothenate---cysteine ligase: HF685_09270.
Step 4: Pantetheine 4'-phosphate <=> Dephospho-CoA. ATP + Pantetheine 4'-phosphate <=> Diphosphate + Dephospho-CoA (R03035, EC 2.7.7.3). Catalysed by pantetheine-phosphate adenylyltransferase: coaD (HF685_08530).
Step 5: Dephospho-CoA => CoA. ATP + Dephospho-CoA <=> ADP + CoA (R00130, EC 2.7.1.24). Catalysed by dephospho-CoA kinase: HF685_10545.

## Reaction sequence 2 (genes listed for only part of it)
Step 1: L-Valine <=> 3-Methyl-2-oxobutanoic acid. L-Valine + 2-Oxoglutarate <=> 3-Methyl-2-oxobutanoic acid + L-Glutamate (R01214, EC 2.6.1.42). Catalysed by branched-chain amino acid aminotransferase: HF685_02260, HF685_14530.
Step 2: 3-Methyl-2-oxobutanoic acid => 2-Dehydropantoate. 5,10-Methylenetetrahydrofolate + 3-Methyl-2-oxobutanoic acid + H2O <=> Tetrahydrofolate + 2-Dehydropantoate (R01226, EC 2.1.2.11). Catalysed by 3-methyl-2-oxobutanoate hydroxymethyltransferase: panB (HF685_08620).
Step 3: 2-Dehydropantoate <=> (R)-Pantoate. Reaction R02472. No gene is listed for this step.
Step 4: New starting compound: L-Aspartate => beta-Alanine. Reaction R00489. No gene is listed for this step.
Step 5: (R)-Pantoate + beta-Alanine => Pantothenate. ATP + (R)-Pantoate + beta-Alanine <=> AMP + Diphosphate + Pantothenate (R02473, EC 6.3.2.1). Catalysed by pantoate--beta-alanine ligase: HF685_10340.

## Further reactions
* 3-Aminopropanal => beta-Alanine. 3-Aminopropanal + NAD+ + H2O <=> beta-Alanine + NADH + H+ (R00904, EC 1.2.1.3). Catalysed by aldehyde dehydrogenase (NAD+): HF685_05265, HF685_15215.
* Pantetheine 4'-phosphate <=> Dephospho-CoA. Dephospho-CoA + H2O <=> Pantetheine 4'-phosphate + AMP (R03036, EC 3.6.1.9). Catalysed by nucleoside triphosphate diphosphatase: mazG (HF685_02015).
* CoA + Apo-[acyl-carrier protein] => Acyl-carrier protein + Adenosine 3',5'-bisphosphate. CoA + Apo-[acyl-carrier protein] <=> Adenosine 3',5'-bisphosphate + Acyl-carrier protein (R01625, EC 2.7.8.7). Catalysed by holo-[acyl-carrier protein] synthase: HF685_14695.
* Pyruvate => (S)-2-Acetolactate. (S)-2-Acetolactate + CO2 <=> 2 Pyruvate (R00226, EC 2.2.1.6). Catalysed by acetolactate synthase I/II/III large subunit: HF685_01495, HF685_02190, HF685_02850, HF685_14795; acetolactate synthase I/III small subunit: ilvN (HF685_02855).
* (S)-2-Acetolactate => (R)-2,3-Dihydroxy-3-methylbutanoate. (R)-2,3-Dihydroxy-3-methylbutanoate + NADP+ <=> (S)-2-Acetolactate + NADPH + H+ (R04439, EC 1.1.1.86). Catalysed by ketol-acid reductoisomerase: ilvC (HF685_02865).
* (R)-2,3-Dihydroxy-3-methylbutanoate => 3-Methyl-2-oxobutanoic acid. (R)-2,3-Dihydroxy-3-methylbutanoate <=> 3-Methyl-2-oxobutanoic acid + H2O (R04441, EC 4.2.1.9). Catalysed by dihydroxy-acid dehydratase: ilvD (HF685_02475).
* Pantetheine => Pantetheine 4'-phosphate. ATP + Pantetheine <=> ADP + Pantetheine 4'-phosphate (R02971, EC 2.7.1.33). Catalysed by type III pantothenate kinase: HF685_01195.
* N-((R)-Pantothenoyl)-L-cysteine => (R)-4'-Phosphopantothenoyl-L-cysteine. ATP + N-((R)-Pantothenoyl)-L-cysteine <=> ADP + (R)-4'-Phosphopantothenoyl-L-cysteine (R04391, EC 2.7.1.33). Catalysed by type III pantothenate kinase: HF685_01195.

This pathway is Pantothenate and CoA biosynthesis - Parasphingorhabdus halotolerans.
KEGG pathway phao00770
Class: Metabolism > Metabolism of cofactors and vitamins

## Modules complete in this genome
* Valine/isoleucine biosynthesis, pyruvate => valine / 2-oxobutanoate => isoleucine (M00019)
* Coenzyme A biosynthesis, pantothenate => CoA (M00120)
